Mureine biosynthesis in Oceanidesulfovibrio marinus CS1

Genome GCF_013085545.1 (Thermodesulfobacteriota); 10 of 11 orthologous groups present.

- MurA, UDP-N-acetylglucosamine enolpyruvyl transferase (COG0766; EC 2.5.1.7): E8L03_RS16545 (WP_171267962.1, 420 aa)
- MurB, UDP-N-acetylmuramate dehydrogenase (COG0812; 1.3.1.98): E8L03_RS07940 (WP_171267028.1, 298 aa)
- MurC, UDP-N-acetylmuramate-alanine ligase (COG0773; EC 6.3.2.8): E8L03_RS07945 (WP_171267029.1, 454 aa)
- MurD, UDP-N-acetylmuramoylalanine-D-glutamate ligase (COG0771; EC 6.3.2.9): E8L03_RS07960 (WP_171267031.1, 429 aa)
- MurE, UDP-N-acetylmuramyl tripeptide synthase (COG0769; EC 6.3.2.13): E8L03_RS07975 (WP_171267033.1, 497 aa)
- MurF, UDP-N-acetylmuramyl pentapeptide synthase (COG0770; EC 6.3.2.10): E8L03_RS07970 (WP_171267032.1, 478 aa)
- Rfe, UDP-N-acetylmuramyl pentapeptide phosphotransferase/UDP-N-acetylglucosamine-1-phosphate transferase (COG0472; EC 2.7.8.13): E8L03_RS07965 (WP_144233764.1, 359 aa), E8L03_RS09005 (WP_167512291.1, 459 aa)
- MurG, UDP-N-acetylglucosamine:LPS N-acetylglucosamine transferase (COG0707; EC 2.4.1.227): E8L03_RS07950 (WP_171268452.1, 361 aa)
- DdlA, D-alanine-D-alanine ligase (COG1181; EC 6.3.2.4): E8L03_RS12255 (WP_171267505.1, 345 aa), E8L03_RS12260 (WP_144307068.1, 337 aa), E8L03_RS12995 (WP_171267580.1, 301 aa)
- Alr, Alanine racemase (COG0787; EC 5.1.1.1): E8L03_RS17270 (WP_171268023.1, 396 aa)
Not found in this genome: MurI (COG0796)
